Organism: Photorhabdus luminescens. Proteins placed by automatic annotation (unreviewed entries).

Member: molybdopterin synthase (EC 2.8.1.12). Genes: SAMN02982990_02604 (A0A1G5QYG5)
  2 [molybdopterin-synthase sulfur-carrier protein]-C-terminal-Gly-aminoethanethioate + cyclic pyranopterin phosphate + H2O = molybdopterin + 2 [molybdopterin-synthase sulfur-carrier protein]-C-terminal Gly-Gly + 2 H(+) [RHEA:26333]
Member: molybdopterin adenylyltransferase (EC 2.7.7.75). Genes: SAMN02982990_02566 (A0A1G5QZE0)
  molybdopterin + ATP + H(+) = adenylyl-molybdopterin + diphosphate [RHEA:31331]
Member: molybdopterin molybdotransferase (EC 2.10.1.1). Genes: SAMN02982990_02635 (A0A1G5QYX2)
  adenylyl-molybdopterin + molybdate = Mo-molybdopterin + AMP + H(+) [RHEA:35047]
Member: GTP 3',8-cyclase (EC 4.1.99.22). Genes: moaA (SAMN02982990_02601, A0A1G5R0F5)
  GTP + AH2 + S-adenosyl-L-methionine = (8S)-3',8-cyclo-7,8-dihydroguanosine 5'-triphosphate + 5'-deoxyadenosine + L-methionine + A + H(+) [RHEA:49576]
Member: cyclic pyranopterin monophosphate synthase (EC 4.6.1.17). Genes: moaC (SAMN02982990_02602, A0A1G5QYC7)
  (8S)-3',8-cyclo-7,8-dihydroguanosine 5'-triphosphate = cyclic pyranopterin phosphate + diphosphate [RHEA:49580]
Other members. Genes: SAMN02982990_02603 (A0A1G5QYL7)

Pathway: molybdopterin biosynthesis (cofactor biosynthesis) in Photorhabdus luminescens.
